RNA polymerase in Jannaschia CCS1

Genome GCF_000013565.1 (Alphaproteobacteria); 6 of 16 orthologous groups present.

- RpoA, DNA-directed RNA polymerase, alpha subunit/40 kD subunit (COG0202): JANN_RS03130 (WP_011453742.1, 338 aa)
- RpoB, DNA-directed RNA polymerase, beta subunit/140 kD subunit (COG0085): JANN_RS02885 (WP_011453694.1, 1385 aa)
- RpoC, DNA-directed RNA polymerase, beta' subunit/160 kD subunit (COG0086): JANN_RS02890 (WP_011453695.1, 1404 aa)
- RpoD, DNA-directed RNA polymerase, sigma subunit (sigma70/sigma32) (COG0568): JANN_RS04615 (WP_011454031.1, 292 aa), JANN_RS17230 (WP_011456519.1, 298 aa), JANN_RS17490 (WP_011456569.1, 668 aa)
- RpoE, DNA-directed RNA polymerase specialized sigma subunit, sigma24 family (COG1595): JANN_RS03285 (WP_011453773.1, 180 aa), JANN_RS04280 (WP_044007282.1, 177 aa), JANN_RS09585 (WP_011455012.1, 194 aa), JANN_RS15885 (WP_254656256.1, 192 aa), JANN_RS18050 (WP_166486175.1, 185 aa), JANN_RS18055 (WP_011456683.1, 275 aa), JANN_RS20415 (WP_044007134.1, 182 aa)
- RpoZ, DNA-directed RNA polymerase, subunit K/omega (COG1758): JANN_RS02605 (WP_011453639.1, 117 aa)
Not found in this genome: RpoE (COG3343), RpoEps (COG5503), RpoF (COG1460), RpoN (COG1508), FliA (COG1191), RPB5 (COG2012), RPB7 (COG1095), RPB9 (COG1594), RPB11 (COG1761), RPC10 (COG1996)
